# Vesicle trafficking > endocytic trafficking > Retromer-mediated protein recycling > BLOC-1 regulatory complex > component BLOS2

Organism: Daucus carota
Source: MapMan bin assignment (PLAZA 5.0)

Genes assigned to this bin (1):
- DCAR_011002

Identifier: 22.4.2.4.2
Parent bin: Vesicle trafficking > endocytic trafficking > Retromer-mediated protein recycling > BLOC-1 regulatory complex
